# YWHAZ
Organism: Homo sapiens
Modification: phosphorylation
Evidence: text mining, prediction, high-throughput screens or automatic expansion of pathway diagrams; not curated as such by hand; the effect may be indirect
Protein name: 14-3-3 protein zeta/delta

Proteins and sites reported downstream:
GSK3B: Ser9 [REACH; PMID 25138042]
MAPT: Ser579 [REACH; PMID 24367683]
RAF1: Thr269 [NCI-PID; PMID 11134016, 16093354, 18775988, 19595761, 1990291, 8180183, 8332195, 8503013, 9665134]; Ser338 [NCI-PID; PMID 11134016, 16093354, 18775988, 19595761, 1990291, 8180183, 8332195, 8503013, 9665134]; Ser471 [NCI-PID; PMID 11134016, 16093354, 18775988, 19595761, 1990291, 8180183, 8332195, 8503013, 9665134]
STAT3: Tyr705 [REACH; PMID 27806334]; Ser727 [REACH; PMID 22279540, 27806334]